Organism: Elaeis guineensis
Source: MapMan bin assignment (PLAZA 5.0)

Genes assigned to this bin (1):
- p5.00_sc00017_p0131

MapMan bin: Protein biosynthesis > ribosome biogenesis > large ribosomal subunit (LSU) > LSU processome > pre-60S ribosomal subunit nuclear assembly > regulatory GTPase (NUG2)
Identifier: 17.1.2.2.1.15
Parent bin: Protein biosynthesis > ribosome biogenesis > large ribosomal subunit (LSU) > LSU processome > pre-60S ribosomal subunit nuclear assembly
